Ascorbate and aldarate metabolism in Lachnospiraceae nov ERR2221183
Subsystem of AGORA2 Lachnospiraceae nov ERR2221183, a genome-scale metabolic model of Lachnospiraceae nov ERR2221183, version 2.01. It holds 6 reactions and 5 genes.
Reactions are grouped by the subsystem they have in other AGORA2 strains.

1. L-ascorbate 6-phosphate lactonase, EC 3.1.1.-
   L-ascorbate-6-phosphate + H2O → 3-keto-L-gulonate-6-phosphate + H+  (cytoplasm)
   Genes: ERR2221183.contigs.RAST.CDS.1213

2. galactarate dehydratase, EC 4.2.1.42
   D-Galactarate → 5-Dehydro-4-deoxy-D-glucarate + H2O  (cytoplasm)
   Genes: ERR2221183.contigs.RAST.CDS.3096

3. 5-dehydro-4-deoxyglucarate aldolase, EC 4.1.2.20
   5-Dehydro-4-deoxy-D-glucarate → 2-Hydroxy-3-oxopropanoate + Pyruvate  (cytoplasm)
   Genes: ERR2221183.contigs.RAST.CDS.5255

4. 2-dehydro-3-deoxyglucarate aldolase (EC 4.1.2.20)
   2-Hydroxy-3-oxopropanoate + Pyruvate ⇌ 2-Dehydro-3-deoxy-D-glucarate  (cytoplasm)
   Genes: ERR2221183.contigs.RAST.CDS.5255

5. glucarate dehydratase, EC 4.2.1.40
   D-glucarate(2-) → 5-Dehydro-4-deoxy-D-glucarate + H2O  (cytoplasm)
   Genes: ERR2221183.contigs.RAST.CDS.3098 or ERR2221183.contigs.RAST.CDS.3091

6. D-glucarate hydro-lyase, EC 4.2.1.40
   D-glucarate(2-) → 2-Dehydro-3-deoxy-D-glucarate + H2O  (cytoplasm)
   Genes: ERR2221183.contigs.RAST.CDS.3091 or ERR2221183.contigs.RAST.CDS.3098